MapMan bin: Protein modification > phosphorylation > CMGC protein kinase superfamily > CDK protein kinase families > protein kinase (CDKA)
Species: Oryza alta
Database: MapMan bin assignment (PLAZA 5.0)
Identifier: 18.4.3.1.1
Parent bin: Protein modification > phosphorylation > CMGC protein kinase superfamily > CDK protein kinase families

Genes assigned to this bin (3):
- GWHGAZTO016346
- GWHGAZTO068079
- GWHGAZTO000165
